Bacterial cellulose biosynthesis in Escherichia coli O83:H1 str. NRG 857C

Class: Glycan metabolism. Proteins placed by automatic annotation (unreviewed entries).

Member: cellulose synthase (UDP-forming) (EC 2.4.1.12). Genes: bcsA (NRG857_17555, A0A0H3EQW2)
  [(1->4)-beta-D-glucosyl](n) + UDP-alpha-D-glucose = [(1->4)-beta-D-glucosyl](n+1) + UDP + H(+) [RHEA:19929]
Member: diguanylate cyclase (EC 2.7.7.65). Genes: NRG857_09770 (A0A0H3EIA9)
  2 GTP = 3',3'-c-di-GMP + 2 diphosphate [RHEA:24898]
Other members. Genes: NRG857_17550 (A0A0H3EMV8), NRG857_17540 (A0A0H3EN80)
